DNA replication in Flavobacterium aurantiibacter

Class: Genetic information processing. Proteins placed by automatic annotation (unreviewed entries).

Member: ribonucleoside-diphosphate reductase (EC 1.17.4.1). Genes: CHX27_09425 (A0A255ZQL7)
  a 2'-deoxyribonucleoside 5'-diphosphate + [thioredoxin]-disulfide + H2O = a ribonucleoside 5'-diphosphate + [thioredoxin]-dithiol [RHEA:23252]
Other members. Genes: CHX27_09430 (A0A255ZQB0)
